Fatty acid biosynthesis in Caldimicrobium thiodismutans

Class: Lipid metabolism. Proteins placed by automatic annotation (unreviewed entries).

Member: beta-ketoacyl-[acyl-carrier-protein] synthase III (EC 2.3.1.180). Genes: fabH (THC_0762, A0A0U5AQL1)
  malonyl-[ACP] + acetyl-CoA + H(+) = 3-oxobutanoyl-[ACP] + CO2 + CoA [RHEA:12080]
Member: 3-oxoacyl-[acyl-carrier-protein] reductase (EC 1.1.1.100). Genes: THC_0500 (A0A0U5AWE7)
  a (3R)-hydroxyacyl-[ACP] + NADP(+) = a 3-oxoacyl-[ACP] + NADPH + H(+) [RHEA:17397]
Member: beta-ketoacyl-[acyl-carrier-protein] synthase I (EC 2.3.1.41); beta-ketoacyl-[acyl-carrier-protein] synthase II (EC 2.3.1.179). Genes: THC_0263 (A0A0U4N0E0)
  a fatty acyl-[ACP] + malonyl-[ACP] + H(+) = a 3-oxoacyl-[ACP] + holo-[ACP] + CO2 [RHEA:22836]
  (9Z)-hexadecenoyl-[ACP] + malonyl-[ACP] + H(+) = 3-oxo-(11Z)-octadecenoyl-[ACP] + holo-[ACP] + CO2 [RHEA:55040]
Other members. Genes: acpP (THC_0262, A0A0U5BVL8)
